Organism: Cryobacterium frigoriphilum. Proteins placed by automatic annotation (unreviewed entries).

Sub-pathway: L-cysteine from L-homocysteine and L-serine
Step 1 of 2: cystathionine beta-synthase (EC 4.2.1.22). Genes: E3T55_03735 (A0A4R9A9U8)
  L-homocysteine + L-serine = L,L-cystathionine + H2O [RHEA:10112]

Pathway: L-cysteine biosynthesis (amino-acid biosynthesis) in Cryobacterium frigoriphilum.
